# ABC transporters - Candidatus Nitrohelix vancouverensis
KEGG pathway nva02010
Organism: Candidatus Nitrohelix vancouverensis (Prokaryotes > Bacteria > Nitrospinota > Nitrohelix)
The steps and any description are KEGG's general ones. This genome's genes are matched to them by orthology.
Only part of this genome's gene assignments is listed here.
Class: Environmental Information Processing > Membrane transport

The ATP-binding cassette (ABC) transporters form one of the largest known protein families, and are widespread in bacteria, archaea, and eukaryotes. They couple ATP hydrolysis to active transport of a wide variety of substrates such as ions, sugars, lipids, sterols, peptides, proteins, and drugs. The structure of a prokaryotic ABC transporter usually consists of three components; typically two integral membrane proteins each having six transmembrane segments, two peripheral proteins that bind and hydrolyze ATP, and a periplasmic (or lipoprotein) substrate-binding protein. Many of the genes for the three components form operons as in fact observed in many bacterial and archaeal genomes. On the other hand, in a typical eukaryotic ABC transporter, the membrane spanning protein and the ATP-binding protein are fused, forming a multi-domain protein with the membrane-spanning domain (MSD) and the nucleotide-binding domain (NBD).

Interactions and regulation (reference wiring, genes placed by orthology)
* Orthophosphate is linked to G3M78_06980 [pstB] (relation type not given).
* Orthophosphoric monoester is linked to the complex of phnC + phnE (relation type not given).
* Molybdate is linked to the complex of modC + modB + modA (relation type not given).
* Lipopolysaccharide is linked to the complex of lptB + lptG (relation type not given).
* Heme is linked to ccsA (relation type not given).
* Phospholipid is linked to the complex of G3M78_04670 [mlaF] + G3M78_02355 [mlaC]/G3M78_06060 [mlaC] (relation type not given).

Genes
* modC (G3M78_08375): molybdate transport system ATP-binding protein [K02017; EC 7.3.2.5]
* modB (G3M78_08385): molybdate transport system permease protein [K02018]
* modA (G3M78_08390): molybdate transport system substrate-binding protein [K02020]
* G3M78_06980: phosphate ABC transporter ATP-binding protein [K02036; EC 7.3.2.1]
* phnC (G3M78_06430): phosphonate transport system ATP-binding protein [K02041; EC 7.3.2.2]
* phnE (G3M78_05590): phosphonate transport system permease protein [K02042]
* G3M78_04670: ABC transporter ATP-binding protein [K02065]
* ccsA (G3M78_14525): heme exporter protein C [K02195]
* lptB (G3M78_09780): lipopolysaccharide export system ATP-binding protein [K06861; EC 7.5.2.5]
* G3M78_02355: ABC transporter substrate-binding protein [K07323]
* G3M78_06060: ABC transporter substrate-binding protein [K07323]
* ftsE (G3M78_11690): cell division transport system ATP-binding protein [K09812]
* lptG (G3M78_01365): lipopolysaccharide export system permease protein [K11720]
* G3M78_11445: ABC transporter permease subunit [K13895]
* G3M78_12950: ABC transporter ATP-binding protein [K18890]
